A KEGG organism pathway
Organism: Delftia lacustris (Prokaryotes > Bacteria > Betaproteobacteria > Delftia)
Derived from the reference map by orthology, which does not show that the pathway is active here.

## Reaction sequence 1 (genes listed for only part of it)
1. L-Glutamate => 4-Aminobutanoate. Reaction R00261. No gene is listed for this step.
2. 4-Aminobutanoate <=> Succinate semialdehyde. 4-Aminobutanoate + 2-Oxoglutarate <=> Succinate semialdehyde + L-Glutamate (R01648, EC 2.6.1.19). Catalysed by 4-aminobutyrate aminotransferase: gabT (I6G47_30790); 4-aminobutyrate aminotransferase / (S)-3-amino-2-methylpropionate transaminase / 5-aminovalerate transaminase: I6G47_22380.
3. Succinate semialdehyde => Succinate. Succinate semialdehyde + NAD+ + H2O <=> Succinate + NADH + H+ (R00713, EC 1.2.1.16). Catalysed by succinate-semialdehyde dehydrogenase / glutarate-semialdehyde dehydrogenase: I6G47_12415, I6G47_22195, I6G47_27030, I6G47_30785. Alternatively: Succinate semialdehyde + NADP+ + H2O <=> Succinate + NADPH + H+ (R00714, EC 1.2.1.16, 1.2.1.79). Catalysed by succinate-semialdehyde dehydrogenase / glutarate-semialdehyde dehydrogenase: I6G47_12415, I6G47_22195, I6G47_27030, I6G47_30785.

## Further reactions
* L-Glutamate <=> Ammonia + 2-Oxoglutarate. L-Glutamate + NAD+ + H2O <=> 2-Oxoglutarate + Ammonia + NADH + H+ (R00243, EC 1.4.1.3). Catalysed by glutamate dehydrogenase (NAD(P)+): I6G47_22765.
* L-Glutamate <=> Ammonia + 2-Oxoglutarate. L-Glutamate + NADP+ + H2O <=> 2-Oxoglutarate + Ammonia + NADPH + H+ (R00248, EC 1.4.1.13, 1.4.1.3, 1.4.1.4). Catalysed by glutamate dehydrogenase (NAD(P)+): I6G47_22765; glutamate dehydrogenase (NADP+): gdhA (I6G47_30325); glutamate synthase (NADPH) large chain: I6G47_27970; glutamate synthase (NADPH) small chain: I6G47_27975.
* L-Glutamine + 2-Oxoglutarate => L-Glutamate. 2 L-Glutamate + NADP+ <=> L-Glutamine + 2-Oxoglutarate + NADPH + H+ (R00114, EC 1.4.1.13). Catalysed by glutamate synthase (NADPH) large chain: I6G47_27970; glutamate synthase (NADPH) small chain: I6G47_27975.
* L-Glutamate => L-Glutamine. ATP + L-Glutamate + Ammonia <=> ADP + Orthophosphate + L-Glutamine (R00253, EC 6.3.1.2). Catalysed by glutamine synthetase: glnA (I6G47_31025).
* L-Glutamine => Ammonia + L-Glutamate. L-Glutamine + H2O <=> L-Glutamate + Ammonia (R00256, EC 3.5.1.38, 6.3.5.5). Catalysed by carbamoyl-phosphate synthase large subunit: carB (I6G47_31420); carbamoyl-phosphate synthase small subunit: carA (I6G47_31415); glutamin-(asparagin-)ase: I6G47_24845.
* L-Glutamine => Carbamoyl phosphate. 2 ATP + L-Glutamine + HCO3- + H2O <=> 2 ADP + Orthophosphate + L-Glutamate + Carbamoyl phosphate (R00575, EC 6.3.5.5). Catalysed by carbamoyl-phosphate synthase large subunit: carB; carbamoyl-phosphate synthase small subunit: carA.
* L-Glutamine => D-Glucosamine 6-phosphate. L-Glutamine + D-Fructose 6-phosphate <=> L-Glutamate + D-Glucosamine 6-phosphate (R00768, EC 2.6.1.16). Catalysed by glutamine---fructose-6-phosphate transaminase (isomerizing): glmS (I6G47_26090).
* L-Glutamine => 5-Phosphoribosylamine. 5-Phosphoribosylamine + Diphosphate + L-Glutamate <=> L-Glutamine + 5-Phospho-alpha-D-ribose 1-diphosphate + H2O (R01072, EC 2.4.2.14). Catalysed by amidophosphoribosyltransferase: purF (I6G47_00300).
* (S)-1-Pyrroline-5-carboxylate <=> L-Glutamate. (S)-1-Pyrroline-5-carboxylate + NAD+ + 2 H2O <=> L-Glutamate + NADH + H+ (R00707, EC 1.2.1.88). Catalysed by RHH-type transcriptional regulator, proline utilization regulon repressor / proline dehydrogenase / delta 1-pyrroline-5-carboxylate dehydrogenase: putA (I6G47_25890).
* (S)-1-Pyrroline-5-carboxylate <=> L-Glutamate. (S)-1-Pyrroline-5-carboxylate + NADP+ + 2 H2O <=> L-Glutamate + NADPH + H+ (R00708, EC 1.2.1.88). Catalysed by RHH-type transcriptional regulator, proline utilization regulon repressor / proline dehydrogenase / delta 1-pyrroline-5-carboxylate dehydrogenase: putA.
* L-Alanine <=> Pyruvate. L-Alanine + 2-Oxoglutarate <=> Pyruvate + L-Glutamate (R00258, EC 2.6.1.2). Catalysed by alanine-synthesizing transaminase: I6G47_29920.
* L-Alanine => Pyruvate. L-Alanine + Glyoxylate <=> Pyruvate + Glycine (R00369, EC 2.6.1.44). Catalysed by alanine-glyoxylate transaminase / serine-glyoxylate transaminase / serine-pyruvate transaminase: I6G47_08105.
* L-Aspartate <=> Oxaloacetate. L-Aspartate + 2-Oxoglutarate <=> Oxaloacetate + L-Glutamate (R00355, EC 2.6.1.1). Catalysed by aspartate aminotransferase: I6G47_26760.
* L-Aspartate => Oxaloacetate. L-Aspartate + H2O + Oxygen <=> Oxaloacetate + Ammonia + Hydrogen peroxide (R00357, EC 1.4.3.16). Catalysed by L-aspartate oxidase: nadB (I6G47_13800).
* L-Aspartate => L-Alanine. L-Aspartate <=> L-Alanine + CO2 (R00397, EC 4.1.1.12). Catalysed by aspartate 4-decarboxylase: I6G47_04575.
* L-Asparagine => L-Aspartate. L-Asparagine + H2O <=> L-Aspartate + Ammonia (R00485, EC 3.5.1.1, 3.5.1.38). Catalysed by L-asparaginase: I6G47_06235, I6G47_20175; glutamin-(asparagin-)ase: I6G47_24845; L-asparaginase / beta-aspartyl-peptidase: I6G47_06065.
* L-Aspartate <=> D-Aspartate (R00491, EC 5.1.1.13). Catalysed by aspartate racemase: I6G47_22035.
* L-Aspartate <=> L-Asparagine. ATP + L-Aspartate + L-Glutamine + H2O <=> AMP + Diphosphate + L-Asparagine + L-Glutamate (R00578, EC 6.3.5.4). Catalysed by asparagine synthase (glutamine-hydrolysing): asnB (I6G47_27665), asnB (I6G47_27700).
* L-Aspartate => N6-(1,2-Dicarboxyethyl)-AMP. GTP + IMP + L-Aspartate <=> GDP + Orthophosphate + N6-(1,2-Dicarboxyethyl)-AMP (R01135, EC 6.3.4.4). Catalysed by adenylosuccinate synthase: I6G47_30990.
* N6-(1,2-Dicarboxyethyl)-AMP => Fumarate. N6-(1,2-Dicarboxyethyl)-AMP <=> Fumarate + AMP (R01083, EC 4.3.2.2). Catalysed by adenylosuccinate lyase: purB (I6G47_20365).
* L-Aspartate => N-Carbamoyl-L-aspartate. Carbamoyl phosphate + L-Aspartate <=> Orthophosphate + N-Carbamoyl-L-aspartate (R01397, EC 2.1.3.2). Catalysed by aspartate carbamoyltransferase catalytic subunit: I6G47_16755.
* L-Aspartate => N-(L-Arginino)succinate. ATP + L-Citrulline + L-Aspartate <=> AMP + Diphosphate + N-(L-Arginino)succinate (R01954, EC 6.3.4.5). Catalysed by argininosuccinate synthase: argG (I6G47_00265).
* N-(L-Arginino)succinate => Fumarate. N-(L-Arginino)succinate <=> Fumarate + L-Arginine (R01086, EC 4.3.2.1). Catalysed by argininosuccinate lyase: argH (I6G47_29330).

Name of this pathway: Alanine, aspartate and glutamate metabolism - Delftia lacustris
KEGG pathway dla00250
Class: Metabolism > Amino acid metabolism
